Chorismate biosynthesis in Chelatococcus asaccharovorans

Class: Metabolic intermediate biosynthesis. Proteins placed by automatic annotation (unreviewed entries).

Sub-pathway: chorismate from D-erythrose 4-phosphate and phosphoenolpyruvate
Step 2 of 7: 3-dehydroquinate synthase (EC 4.2.3.4). Genes: aroB (C7450_101345, A0A2V3UID5)
  7-phospho-2-dehydro-3-deoxy-D-arabino-heptonate = 3-dehydroquinate + phosphate [RHEA:21968]
Step 3 of 7: 3-dehydroquinate dehydratase (EC 4.2.1.10). Genes: aroQ (C7450_103416, A0A2V3UBN2), aroQ (C7450_101796, A0A2V3UI39)
  3-dehydroquinate = 3-dehydroshikimate + H2O [RHEA:21096]
Step 4 of 7: shikimate dehydrogenase (NADP(+)) (EC 1.1.1.25). Genes: C7450_11535 (A0A2V3TVB4), C7450_113168 (A0A2V3TYC6), aroE (C7450_105208, A0A2V3U822), C7450_102165 (A0A2V3UDZ4)
  shikimate + NADP(+) = 3-dehydroshikimate + NADPH + H(+) [RHEA:17737]
Step 5 of 7: shikimate kinase (EC 2.7.1.71). Genes: aroK (C7450_101344, A0A2V3UHF4)
  shikimate + ATP = 3-phosphoshikimate + ADP + H(+) [RHEA:13121]
Step 6 of 7: 3-phosphoshikimate 1-carboxyvinyltransferase (EC 2.5.1.19). Genes: aroA (C7450_111280, A0A2V3U9S4)
  3-phosphoshikimate + phosphoenolpyruvate = 5-O-(1-carboxyvinyl)-3-phosphoshikimate + phosphate [RHEA:21256]
Step 7 of 7: chorismate synthase (EC 4.2.3.5). Genes: aroC (C7450_108169, A0A2V3U2A8)
  5-O-(1-carboxyvinyl)-3-phosphoshikimate = chorismate + phosphate [RHEA:21020]
